Pentose and glucuronate interconversion in Paracellulophaga tyrosinoxydans

Class: Carbohydrate metabolism. Proteins placed by automatic annotation (unreviewed entries).

Member: glucuronate isomerase (EC 5.3.1.12). Genes: uxaC (SAMN05660703_2782, A0A1W2C3D3)
  D-glucuronate = D-fructuronate [RHEA:13049]
  aldehydo-D-galacturonate = keto-D-tagaturonate [RHEA:27702]
Member: mannonate dehydratase (EC 4.2.1.8). Genes: uxuA (SAMN05660703_2778, A0A1W2C2S8)
  D-mannonate = 2-dehydro-3-deoxy-D-gluconate + H2O [RHEA:20097]
